Pathway: Folate biosynthesis - Candidatus Protofrankia datiscae
KEGG pathway fsy00790
Organism: Candidatus Protofrankia datiscae (Prokaryotes > Bacteria > Actinomycetota > Protofrankia)
Genes are placed on KEGG's reference pathway by orthology. The organism may not use every step.
Class: Metabolism > Metabolism of cofactors and vitamins

[Tetrahydrofolate biosynthesis, GTP => THF (module M00126, partly present)]
Step 1: GTP => Formamidopyrimidine nucleoside triphosphate. GTP + H2O <=> Formamidopyrimidine nucleoside triphosphate (R00428, EC 3.5.4.16). Catalysed by GTP cyclohydrolase IA: FsymDg_0673.
Step 2: Formamidopyrimidine nucleoside triphosphate => 2,5-Diaminopyrimidine nucleoside triphosphate. Formamidopyrimidine nucleoside triphosphate + H2O <=> 2,5-Diaminopyrimidine nucleoside triphosphate + Formate (R05046, EC 3.5.4.16). Catalysed by GTP cyclohydrolase IA: FsymDg_0673.
Step 3: 2,5-Diaminopyrimidine nucleoside triphosphate <=> 2,5-Diamino-6-(5'-triphosphoryl-3',4'-trihydroxy-2'-oxopentyl)-amino-4-oxopyrimidine (R05048, EC 3.5.4.16). Catalysed by GTP cyclohydrolase IA: FsymDg_0673.
Step 4: 2,5-Diamino-6-(5'-triphosphoryl-3',4'-trihydroxy-2'-oxopentyl)-amino-4-oxopyrimidine => 7,8-Dihydroneopterin 3'-triphosphate. 7,8-Dihydroneopterin 3'-triphosphate + H2O <=> 2,5-Diamino-6-(5'-triphosphoryl-3',4'-trihydroxy-2'-oxopentyl)-amino-4-oxopyrimidine (R04639, EC 3.5.4.16). Catalysed by GTP cyclohydrolase IA: FsymDg_0673.
Step 5: 7,8-Dihydroneopterin 3'-triphosphate => Dihydroneopterin phosphate. Reaction R04638. No gene is listed for this step.
Step 6: Dihydroneopterin phosphate => 7,8-Dihydroneopterin. Reaction R04621. No gene is listed for this step.
Alternative to steps 5-6: 7,8-Dihydroneopterin 3'-triphosphate => 7,8-Dihydroneopterin. 7,8-Dihydroneopterin 3'-triphosphate + 3 H2O <=> 7,8-Dihydroneopterin + 3 Orthophosphate (R04620, EC 3.1.3.1). Catalysed by alkaline phosphatase D: FsymDg_0860.
Step 7: 7,8-Dihydroneopterin => 6-(Hydroxymethyl)-7,8-dihydropterin. 7,8-Dihydroneopterin <=> Glycolaldehyde + 6-(Hydroxymethyl)-7,8-dihydropterin (R03504, EC 4.1.2.25). Catalysed by 7,8-dihydroneopterin aldolase/epimerase/oxygenase: FsymDg_0238.
Step 8: 6-(Hydroxymethyl)-7,8-dihydropterin => 6-Hydroxymethyl-7,8-dihydropterin diphosphate. ATP + 6-(Hydroxymethyl)-7,8-dihydropterin <=> AMP + 6-Hydroxymethyl-7,8-dihydropterin diphosphate (R03503, EC 2.7.6.3). Catalysed by 2-amino-4-hydroxy-6-hydroxymethyldihydropteridine diphosphokinase: FsymDg_0239.
Step 9: From the product of step 7: 6-(Hydroxymethyl)-7,8-dihydropterin => Dihydropteroate. 6-(Hydroxymethyl)-7,8-dihydropterin + 4-Aminobenzoate <=> Dihydropteroate + H2O (R03066, EC 2.5.1.15). Catalysed by dihydropteroate synthase: FsymDg_0237.
Step 10: From the product of step 8: 6-Hydroxymethyl-7,8-dihydropterin diphosphate => Dihydropteroate. 6-Hydroxymethyl-7,8-dihydropterin diphosphate + 4-Aminobenzoate <=> Diphosphate + Dihydropteroate (R03067, EC 2.5.1.15). Catalysed by dihydropteroate synthase: FsymDg_0237.
Step 11: Dihydropteroate => Dihydrofolate. ATP + Dihydropteroate + L-Glutamate <=> ADP + Orthophosphate + Dihydrofolate (R02237, EC 6.3.2.12, 6.3.2.17). Catalysed by dihydrofolate synthase / folylpolyglutamate synthase: FsymDg_1522.
Step 12: Dihydrofolate <=> Tetrahydrofolate. Reaction R00936 or R00939. No gene is listed for this step.

[Molybdenum cofactor biosynthesis, GTP => molybdenum cofactor (module M00880, partly present)]
Step 1: GTP => (8S)-3',8-Cyclo-7,8-dihydroguanosine 5'-triphosphate. GTP + S-Adenosyl-L-methionine + Reduced acceptor <=> (8S)-3',8-Cyclo-7,8-dihydroguanosine 5'-triphosphate + 5'-Deoxyadenosine + L-Methionine + Acceptor (R09394, EC 4.1.99.22). Catalysed by GTP 3',8-cyclase: FsymDg_3583.
Step 2: (8S)-3',8-Cyclo-7,8-dihydroguanosine 5'-triphosphate => Precursor Z. (8S)-3',8-Cyclo-7,8-dihydroguanosine 5'-triphosphate + H2O <=> Precursor Z + Diphosphate (R11372, EC 4.6.1.17). Catalysed by cyclic pyranopterin monophosphate synthase: FsymDg_4133.
Step 3: Precursor Z => Molybdopterin. Precursor Z + 2 Thiocarboxy-[sulfur-carrier protein] <=> Molybdopterin + 2 Sulfur-carrier protein (R09395, EC 2.8.1.12). Catalysed by molybdopterin synthase catalytic subunit: FsymDg_0933.
Step 4: Molybdopterin => Adenylated molybdopterin. Reaction R09726. No gene is listed for this step.
Step 5: Adenylated molybdopterin => Molybdoenzyme molybdenum cofactor. Adenylated molybdopterin + Molybdate <=> Molybdoenzyme molybdenum cofactor + AMP + H2O (R09735, EC 2.10.1.1). Catalysed by molybdopterin molybdotransferase: FsymDg_4132.

[Further reactions]
GTP => 2,5-Diamino-6-(5-phospho-D-ribosylamino)pyrimidin-4(3H)-one. GTP + 4 H2O <=> Formate + 2,5-Diamino-6-(5-phospho-D-ribosylamino)pyrimidin-4(3H)-one + 2 Orthophosphate (R00425, EC 3.5.4.25). Catalysed by 3,4-dihydroxy 2-butanone 4-phosphate synthase / GTP cyclohydrolase II: FsymDg_3298.
7,8-Dihydroneopterin => 7,8-Dihydroxanthopterin. 7,8-Dihydroneopterin + Oxygen <=> 7,8-Dihydroxanthopterin + Formate + Glycolaldehyde (R11037, EC 1.13.11.81). Catalysed by 7,8-dihydroneopterin aldolase/epimerase/oxygenase: FsymDg_0238.
7,8-Dihydroneopterin <=> 7,8-Dihydromonapterin (R11073, EC 5.1.99.8). Catalysed by 7,8-dihydroneopterin aldolase/epimerase/oxygenase: FsymDg_0238.
Tetrahydrofolate <=> THF-L-glutamate. ATP + Tetrahydrofolate + L-Glutamate <=> ADP + Orthophosphate + THF-L-glutamate (R00942, EC 6.3.2.17). Catalysed by dihydrofolate synthase / folylpolyglutamate synthase: FsymDg_1522.
4a-Hydroxytetrahydrobiopterin => Dihydrobiopterin. 4a-Hydroxytetrahydrobiopterin <=> Dihydrobiopterin + H2O (R04734, EC 4.2.1.96). Catalysed by 4a-hydroxytetrahydrobiopterin dehydratase: FsymDg_0830.
Chorismate => 4-Amino-4-deoxychorismate. Chorismate + L-Glutamine <=> 4-Amino-4-deoxychorismate + L-Glutamate (R01716, EC 2.6.1.85). Catalysed by para-aminobenzoate synthetase component II: FsymDg_0179; para-aminobenzoate synthetase component I: FsymDg_2564.
THF-polyglutamate <=> THF-polyglutamate. ATP + THF-polyglutamate(n) + L-Glutamate <=> ADP + Orthophosphate + THF-polyglutamate(n+1) (R04241, EC 6.3.2.17). Catalysed by dihydrofolate synthase / folylpolyglutamate synthase: FsymDg_1522.
